Organism: Coffea canephora
Source: MapMan bin assignment (PLAZA 5.0)

Topoisomerase-VI complex (5):
Cc02_g00600, Cc04_g08450, Cc05_g14850, Cc08_g15260, Cc11_g15240

Accessory protein (1):
Cc03_g09140

Accessory protein (1):
Cc06_g14750

Accessory protein (1):
Cc02_g38050

Accessory protein (1):
Cc01_g14730

MapMan bin: Cell cycle organisation > mitosis and meiosis > meiotic recombination > meiotic double strand break initiation
Identifier: 13.3.5.2
Parent bin: Cell cycle organisation > mitosis and meiosis > meiotic recombination
Child terms with annotated genes: Cell cycle organisation > mitosis and meiosis > meiotic recombination > meiotic double strand break initiation > meiotic topoisomerase-VI complex (5); Cell cycle organisation > mitosis and meiosis > meiotic recombination > meiotic double strand break initiation > accessory protein (PRD1/MEI1) (1); Cell cycle organisation > mitosis and meiosis > meiotic recombination > meiotic double strand break initiation > accessory protein (PRD2/MEI4) (1); Cell cycle organisation > mitosis and meiosis > meiotic recombination > meiotic double strand break initiation > accessory protein (PRD3/PAIR1) (1); Cell cycle organisation > mitosis and meiosis > meiotic recombination > meiotic double strand break initiation > accessory protein (DFO) (1)
